Pathway: Valine, leucine and isoleucine degradation - Serratia surfactantfaciens
KEGG pathway ssur00280
Organism: Serratia surfactantfaciens (Prokaryotes > Bacteria > Enterobacteria > Serratia)
Genes are placed on KEGG's reference pathway by orthology. The organism may not use every step.
Class: Metabolism > Amino acid metabolism

## Reactions
- L-Leucine <=> 4-Methyl-2-oxopentanoate. L-Leucine + 2-Oxoglutarate <=> 4-Methyl-2-oxopentanoate + L-Glutamate (R01090, EC 2.6.1.42). Catalysed by branched-chain amino acid aminotransferase: ATE40_020050.
- Enzyme N6-(dihydrolipoyl)lysine => Enzyme N6-(lipoyl)lysine. Enzyme N6-(dihydrolipoyl)lysine + NAD+ <=> Enzyme N6-(lipoyl)lysine + NADH + H+ (R07618, EC 1.8.1.4). Catalysed by dihydrolipoyl dehydrogenase: ATE40_017300, ATE40_020135.
- 2-Methylbut-2-enoyl-CoA => (2S,3S)-3-Hydroxy-2-methylbutanoyl-CoA. (2S,3S)-3-Hydroxy-2-methylbutanoyl-CoA <=> 2-Methylbut-2-enoyl-CoA + H2O (R04204, EC 4.2.1.17). Catalysed by enoyl-CoA hydratase: ATE40_012025; 3-hydroxyacyl-CoA dehydrogenase / enoyl-CoA hydratase / 3-hydroxybutyryl-CoA epimerase: ATE40_014050; 3-hydroxyacyl-CoA dehydrogenase / enoyl-CoA hydratase / 3-hydroxybutyryl-CoA epimerase / enoyl-CoA isomerase: ATE40_022030.
- (2S,3S)-3-Hydroxy-2-methylbutanoyl-CoA <=> 2-Methylacetoacetyl-CoA. (2S,3S)-3-Hydroxy-2-methylbutanoyl-CoA + NAD+ <=> 2-Methylacetoacetyl-CoA + NADH + H+ (R04203, EC 1.1.1.35). Catalysed by 3-hydroxyacyl-CoA dehydrogenase / enoyl-CoA hydratase / 3-hydroxybutyryl-CoA epimerase: ATE40_014050; 3-hydroxyacyl-CoA dehydrogenase / enoyl-CoA hydratase / 3-hydroxybutyryl-CoA epimerase / enoyl-CoA isomerase: ATE40_022030.
- 2-Methylacetoacetyl-CoA => Propanoyl-CoA + Acetyl-CoA. Propanoyl-CoA + Acetyl-CoA <=> CoA + 2-Methylacetoacetyl-CoA (R00927, EC 2.3.1.16). Catalysed by acetyl-CoA acyltransferase: ATE40_014055, fadA (ATE40_022025).
- Acetyl-CoA <=> Acetoacetyl-CoA. 2 Acetyl-CoA <=> CoA + Acetoacetyl-CoA (R00238, EC 2.3.1.16, 2.3.1.9). Catalysed by acetyl-CoA C-acetyltransferase: ATE40_018545, ATE40_023385; acetyl-CoA acyltransferase: ATE40_014055, fadA.
- 2-Methylprop-2-enoyl-CoA => (S)-3-Hydroxyisobutyryl-CoA. 2-Methylprop-2-enoyl-CoA + H2O <=> (S)-3-Hydroxyisobutyryl-CoA (R04224, EC 4.2.1.17). Catalysed by enoyl-CoA hydratase: ATE40_012025; 3-hydroxyacyl-CoA dehydrogenase / enoyl-CoA hydratase / 3-hydroxybutyryl-CoA epimerase: ATE40_014050; 3-hydroxyacyl-CoA dehydrogenase / enoyl-CoA hydratase / 3-hydroxybutyryl-CoA epimerase / enoyl-CoA isomerase: ATE40_022030.
- (S)-Methylmalonate semialdehyde => Methylmalonate. (S)-Methylmalonate semialdehyde + NAD+ + H2O <=> Methylmalonate + NADH + H+ (R03869, EC 1.2.1.3). Catalysed by aldehyde dehydrogenase (NAD+): ATE40_008415.
- 3-Methylcrotonyl-CoA <=> 3-Hydroxyisovaleryl-CoA. 3-Hydroxyisovaleryl-CoA <=> 3-Methylcrotonyl-CoA + H2O (R04137, EC 4.2.1.17). Catalysed by enoyl-CoA hydratase: ATE40_012025; 3-hydroxyacyl-CoA dehydrogenase / enoyl-CoA hydratase / 3-hydroxybutyryl-CoA epimerase: ATE40_014050; 3-hydroxyacyl-CoA dehydrogenase / enoyl-CoA hydratase / 3-hydroxybutyryl-CoA epimerase / enoyl-CoA isomerase: ATE40_022030.
- Acetoacetate <=> Acetoacetyl-CoA. Succinyl-CoA + Acetoacetate <=> Succinate + Acetoacetyl-CoA (R00410, EC 2.8.3.5). Catalysed by 3-oxoacid CoA-transferase subunit A: ATE40_023375; 3-oxoacid CoA-transferase subunit B: ATE40_023380.
- L-Valine <=> 3-Methyl-2-oxobutanoic acid. L-Valine + 2-Oxoglutarate <=> 3-Methyl-2-oxobutanoic acid + L-Glutamate (R01214, EC 2.6.1.42). Catalysed by branched-chain amino acid aminotransferase: ATE40_020050.
- 2-Methyl-3-oxopropanoate => Propanoyl-CoA. 2-Methyl-3-oxopropanoate + CoA + NAD+ <=> Propanoyl-CoA + CO2 + NADH + H+ (R00922, EC 1.2.1.27). Catalysed by malonate-semialdehyde dehydrogenase (acetylating) / methylmalonate-semialdehyde dehydrogenase: ATE40_019695, ATE40_023490.
- L-Isoleucine <=> (S)-3-Methyl-2-oxopentanoic acid. L-Isoleucine + 2-Oxoglutarate <=> (S)-3-Methyl-2-oxopentanoic acid + L-Glutamate (R02199, EC 2.6.1.42). Catalysed by branched-chain amino acid aminotransferase: ATE40_020050.
- L-3-Aminoisobutanoate <=> (S)-Methylmalonate semialdehyde. L-Alanine + (S)-Methylmalonate semialdehyde <=> Pyruvate + L-3-Aminoisobutanoate (R04187, EC 2.6.1.18). Catalysed by beta-alanine--pyruvate transaminase: ATE40_023495.

## Compounds on the reference map, across all species
Acetyl-CoA; Thiamin diphosphate; Succinyl-CoA; Propanoyl-CoA; L-Leucine; 3-Methyl-2-oxobutanoic acid; Acetoacetate; L-Valine; 4-Methyl-2-oxopentanoate; Acetoacetyl-CoA; 2-Methyl-3-oxopropanoate; (S)-3-Hydroxy-3-methylglutaryl-CoA; L-Isoleucine; 2-Methylpropanoyl-CoA; (S)-3-Methyl-2-oxopentanoic acid; (S)-Methylmalonyl-CoA; (R)-3-Amino-2-methylpropanoate; (R)-Methylmalonyl-CoA; Methylmalonate; 3-Methylbutanoyl-CoA; 3-Methylcrotonyl-CoA; 3-Methylglutaconyl-CoA; L-3-Aminoisobutanoate; 2-Methylacetoacetyl-CoA; 2-Methylbut-2-enoyl-CoA; 2-Methylprop-2-enoyl-CoA; (2S,3S)-3-Hydroxy-2-methylbutanoyl-CoA; Branched chain fatty acid; 3-Hydroxyisovaleryl-CoA; (S)-3-Hydroxyisobutyryl-CoA; (S)-3-Hydroxyisobutyrate; (S)-Methylmalonate semialdehyde; Enzyme N6-(lipoyl)lysine; Enzyme N6-(dihydrolipoyl)lysine; 3-Methyl-1-hydroxybutyl-ThPP; [Dihydrolipoyllysine-residue (2-methylpropanoyl)transferase] S-(3-methylbutanoyl)dihydrolipoyllysine; 2-Methyl-1-hydroxypropyl-ThPP; [Dihydrolipoyllysine-residue (2-methylpropanoyl)transferase] S-(2-methylpropanoyl)dihydrolipoyllysine; 2-Methyl-1-hydroxybutyl-ThPP; [Dihydrolipoyllysine-residue (2-methylpropanoyl)transferase] S-(2-methylbutanoyl)dihydrolipoyllysine; (S)-2-Methylbutanoyl-CoA; 3-Hydroxyisovalerate

## Related pathways
- Citrate cycle (TCA cycle); Pyrimidine metabolism; Valine, leucine and isoleucine biosynthesis; Propanoate metabolism; Terpenoid backbone biosynthesis
